One subsystem of EMBL GEMs Lactococcus piscium MKFS47, a genome-scale metabolic model of Lactococcus piscium MKFS47: 10 reactions and 11 genes.
The model file names no subsystems; reactions are grouped by the subsystem or pathway that their identifiers have in BiGG, VMH, KEGG or MetaCyc, so a group may be only a fragment of its pathway.

reaction | equation | compartment | EC | gene rule | PMID
Phosphoribosylpyrophosphate synthetase | ATP + Alpha-D-Ribose 5-phosphate <-> AMP + H+ + 5-Phospho-alpha-D-ribose 1-diphosphate | cytosol | 2.7.6.1 | WP_047915863.1 | -
ATP phosphoribosyltransferase | ATP + 5-Phospho-alpha-D-ribose 1-diphosphate -> Diphosphate + 1-(5-Phosphoribosyl)-ATP | cytosol | 2.4.2.17 | WP_047914538.1 | -
Phosphoribosyl-ATP pyrophosphatase | H2O + 1-(5-Phosphoribosyl)-ATP -> H+ + Diphosphate + 1-(5-Phosphoribosyl)-AMP | cytosol | 3.6.1.31 | WP_047914544.1 or WP_047914545.1 | -
Phosphoribosyl-AMP cyclohydrolase | H2O + 1-(5-Phosphoribosyl)-AMP -> 1-(5-Phosphoribosyl)-5-[(5-phosphoribosylamino)methylideneamino]imidazole-4-carboxamide | cytosol | 3.5.4.19 | WP_047914544.1 | -
1-(5-phosphoribosyl)-5-[(5-phosphoribosylamino)methylideneamino)imidazole-4-carboxamide isomerase | 1-(5-Phosphoribosyl)-5-[(5-phosphoribosylamino)methylideneamino]imidazole-4-carboxamide <-> 5-[(5-phospho-1-deoxyribulos-1-ylamino)methylideneamino]-1-(5-phosphoribosyl)imidazole-4-carboxamide | cytosol | 5.3.1.16 | WP_047914542.1 | -
Imidazole-glycerol-3-phosphate synthase | L-Glutamine + 5-[(5-phospho-1-deoxyribulos-1-ylamino)methylideneamino]-1-(5-phosphoribosyl)imidazole-4-carboxamide -> 5-Amino-1-(5-Phospho-D-ribosyl)imidazole-4-carboxamide + D-erythro-1-(Imidazol-4-yl)glycerol 3-phosphate + L-Glutamate + H+ | cytosol | 4.1.3.- | WP_047914543.1 or (WP_047914541.1 and WP_047914543.1) | -
Imidazoleglycerol-phosphate dehydratase | D-erythro-1-(Imidazol-4-yl)glycerol 3-phosphate -> H2O + 3-(Imidazol-4-yl)-2-oxopropyl phosphate | cytosol | 4.2.1.19 | WP_047914540.1 | -
Histidinol-phosphate transaminase | L-Glutamate + 3-(Imidazol-4-yl)-2-oxopropyl phosphate -> 2-Oxoglutarate + L-Histidinol phosphate | cytosol | 2.6.1.9 | WP_047914536.1 | -
Histidinol-phosphatase | H2O + L-Histidinol phosphate -> L-Histidinol + Phosphate | cytosol | 3.1.3.15 | WP_047915926.1 | -
Histidinol dehydrogenase | H2O + L-Histidinol + 2 Nicotinamide adenine dinucleotide -> 3 H+ + L-Histidine + 2 Nicotinamide adenine dinucleotide - reduced | cytosol | 1.1.1.23 | WP_047916457.1 | -

Genes: WP_047914538.1, WP_047916457.1, WP_047915926.1, WP_047914536.1, WP_047914543.1, WP_047914541.1, WP_047914540.1, WP_047914544.1, WP_047914545.1, WP_047914542.1, WP_047915863.1

Subsystem: Histidine metabolism